One subsystem of EMBL GEMs Sphaerobacter thermophilus DSM 20745, a genome-scale metabolic model of Sphaerobacter thermophilus DSM 20745: 9 reactions and 12 genes.
The model file names no subsystems; reactions are grouped by the subsystem or pathway that their identifiers have in BiGG, VMH, KEGG or MetaCyc, so a group may be only a fragment of its pathway.

reaction | equation | compartment | EC | gene rule | PMID
Calcium transport via ABC system | ATP [cytosol] + H2O [cytosol] + Calcium [extracellular space] → ADP [cytosol] + Calcium [cytosol] + H+ [cytosol] + Phosphate [cytosol] | several | 3.6.3.8 | WP_012871833.1 | -
Glucose dehydrogenase (ubiquinone-8 as acceptor) (periplasm) | Ubiquinone-8 [cytosol] + D-Glucose [periplasm] + H2O [periplasm] → Ubiquinol-8 [cytosol] + D-Gluconate [periplasm] + H+ [periplasm] | several | - | WP_012873079.1 | -
NADH dehydrogenase (ubiquinone-8 ) | H+ + Nicotinamide adenine dinucleotide - reduced + Ubiquinone-8 → Nicotinamide adenine dinucleotide + Ubiquinol-8 | cytosol | - | WP_012870788.1 or WP_012873377.1 | -
NADPH Quinone Reductase (Ubiquinone-8) | H+ + Nicotinamide adenine dinucleotide phosphate - reduced + Ubiquinone-8 → Nicotinamide adenine dinucleotide phosphate + Ubiquinol-8 | cytosol | - | WP_041400653.1 | -
NAD transhydrogenase | Nicotinamide adenine dinucleotide + Nicotinamide adenine dinucleotide phosphate - reduced → Nicotinamide adenine dinucleotide - reduced + Nicotinamide adenine dinucleotide phosphate | cytosol | 1.6.1.3 | WP_012872423.1 and WP_012872424.1 and WP_012872425.1 | -
QRr | H+ + Nicotinamide adenine dinucleotide phosphate - reduced + Ubiquinone → Nicotinamide adenine dinucleotide phosphate + Ubiquinol | cytosol | - | WP_012873574.1 | -
Thioredoxin reductase (NADPH) | H+ + Nicotinamide adenine dinucleotide phosphate - reduced + Oxidized thioredoxin → Nicotinamide adenine dinucleotide phosphate + Reduced thioredoxin | cytosol | 1.8.1.9 | WP_012871080.1 or WP_012871947.1 or WP_012873019.1 | -
CYO1a | 2 H+ [cytosol] + 2 Ferricytochrome c [cytosol] + Ubiquinol [cytosol] → 2 H+ [extracellular space] + 2 Ferrocytochrome c C42H53FeN8O6S2 [cytosol] + Ubiquinone [cytosol] | several | - | - | -
CYO1b | 0.5 O2 + 2 Ferrocytochrome c C42H53FeN8O6S2 → H2O + 2 Ferricytochrome c | cytosol | - | - | -

Subsystem: Oxidative Phosphorylation